UDP-N-acetyl-alpha-D-glucosamine biosynthesis in Bifidobacterium tsurumiense

Class: Nucleotide-sugar biosynthesis. Proteins placed by automatic annotation (unreviewed entries).

Sub-pathway: UDP-N-acetyl-alpha-D-glucosamine from N-acetyl-alpha-D-glucosamine 1-phosphate
Step 1 of 1: UDP-N-acetylglucosamine diphosphorylase (EC 2.7.7.23); glucosamine-1-phosphate N-acetyltransferase (EC 2.3.1.157). Genes: glmU (BITS_1151, A0A087EE04)
  N-acetyl-alpha-D-glucosamine 1-phosphate + UTP + H(+) = UDP-N-acetyl-alpha-D-glucosamine + diphosphate [RHEA:13509]
  alpha-D-glucosamine 1-phosphate + acetyl-CoA = N-acetyl-alpha-D-glucosamine 1-phosphate + CoA + H(+) [RHEA:13725]
